A KEGG organism pathway
Organism: Spirosoma aureum (Prokaryotes > Bacteria > Bacteroidota > Spirosoma)
Derived from the reference map by orthology, which does not show that the pathway is active here.

Reactions
- Delta7-Avenasterol => 5-Dehydroavenasterol. Delta7-Avenasterol + 2 Ferrocytochrome b5 + Oxygen + 2 H+ <=> 5-Dehydroavenasterol + 2 Ferricytochrome b5 + 2 H2O (R07486, EC 1.14.19.20). Catalysed by Delta7-sterol 5-desaturase: G8759_31065.
- Episterol => 5-Dehydroepisterol. Episterol + 2 Ferrocytochrome b5 + Oxygen + 2 H+ <=> 5-Dehydroepisterol + 2 Ferricytochrome b5 + 2 H2O (R07491, EC 1.14.19.20). Catalysed by Delta7-sterol 5-desaturase: G8759_31065.
- Lathosterol => 7-Dehydrocholesterol. Lathosterol + 2 Ferrocytochrome b5 + Oxygen + 2 H+ <=> 7-Dehydrocholesterol + 2 Ferricytochrome b5 + 2 H2O (R07215, EC 1.14.19.20). Catalysed by Delta7-sterol 5-desaturase: G8759_31065.
- Episterol => 5,7,24(28)-Ergostatrienol. Episterol + 2 Ferrocytochrome b5 + Oxygen + 2 H+ <=> 5,7,24(28)-Ergostatrienol + 2 Ferricytochrome b5 + 2 H2O (R07505). Catalysed by Delta7-sterol 5-desaturase: G8759_31065.

The pathway described above: Steroid biosynthesis - Spirosoma aureum
KEGG pathway spib00100
Class: Metabolism > Lipid metabolism
